Organism: Venturia effusa. Proteins placed by automatic annotation (unreviewed entries).

Sub-pathway: acetyl-CoA from acetate
Step 1 of 2: acetate kinase (EC 2.7.2.1). Genes: FKW77_005662 (A0A517LHE8)
  acetate + ATP = acetyl phosphate + ADP [RHEA:11352]

Pathway: acetyl-CoA biosynthesis (metabolic intermediate biosynthesis) in Venturia effusa.
